Organism: Sequoiadendron giganteum
Source: MapMan bin assignment (PLAZA 5.0)

Genes assigned to this bin (4):
SEGI_29045, SEGI_33821, SEGI_39927, SEGI_40209

MapMan bin: Nutrient uptake > metal homeostasis > iron > iron storage > iron transporter (VIT)
Identifier: 25.4.2.4.3
Parent bin: Nutrient uptake > metal homeostasis > iron > iron storage
